EMBL GEMs Caldanaerobius polysaccharolyticus DSM 13641, a genome-scale metabolic model of Caldanaerobius polysaccharolyticus DSM 13641: subsystems with one or two reactions
The model file names no subsystems; reactions are grouped by the subsystem or pathway that their identifiers have in BiGG, VMH, KEGG or MetaCyc, so a group may be only a fragment of its pathway.

- 4-Aminobutanal + H2O + Nicotinamide adenine dinucleotide phosphate -> 4-Aminobutanoate + 2 H+ + Nicotinamide adenine dinucleotide phosphate - reduced in the cytosol. 4-Aminobutyraldehyde:NAD+ oxidoreductase (EC 1.2.1.3), no gene assigned.
Subsystem: Urea cycle and metabolism of amino groups

- H2O + Nicotinamide adenine dinucleotide + 2-Hydroxy-5-carboxymethylmuconate-Semialdehyde -> 2 H+ + Nicotinamide adenine dinucleotide - reduced + 5-Carboxymethyl-2-hydroxymuconate in the cytosol. 4 carboxy 2 hydroxymuconate 6 semialdehyde dehydrogenase (EC 1.2.1.60), no gene assigned.
- 2-Hydroxyhepta-2-4-dienedioate <-> 2-Oxohept-3-ene-1,7-dioate in the cytosol. 2-hydroxyhepta-2,4-diene-1,7-dioate isomerase, encoded by WP_026486869.1.
Subsystem: Tyrosine metabolism

- N-Acetyl-D-glucosamine 6-phosphate <-> N-Acetyl-D-glucosamine 1-phosphate in the cytosol. Phosphoacetylglucosamine mutase (EC 5.4.2.3), no gene assigned.
Subsystem: Aminosugars metabolism

- O2 + 2 2-Methylbutanoyl-CoA -> 2 H2O + 2 Trans-2-Methylbut-2-enoyl-CoA in the cytosol. Acyl CoA dehydrogenase  2 methylbutnoyl CoA (EC 1.3.99.2), no gene assigned.
Subsystem: Lipids

- Coenzyme A + Nicotinamide adenine dinucleotide + R Acetoin -> Acetaldehyde + Acetyl-CoA + H+ + Nicotinamide adenine dinucleotide - reduced in the cytosol. Acetoin dehydrogenase, no gene assigned.
Subsystem: Alternate Carbon, Butanediol Metabolism

- 5-amino-1-(5-phospho-D-ribosyl)imidazole + 2 H+ -> 4-Amino-5-hydroxymethyl-2-methylpyrimidine + Glycolaldehyde + Phosphate in the cytosol. 4 amino 5 hydroxymethyl 2 methylpyrimidine synthetase, no gene assigned.
- H2O + Thiamin -> 4-Amino-5-hydroxymethyl-2-methylpyrimidine + 4-Methyl-5-(2-hydroxyethyl)-thiazole + H+ in the cytosol. Thiaminase (EC 3.5.99.2), no gene assigned.
Subsystem: Thiamine metabolism

- 2-Oxoglutarate + D-Alanine <-> D-Glutamate + Pyruvate in the cytosol. D-alanine transaminase (EC 2.6.1.21), no gene assigned.
Subsystem: Stickland Reaction

- D-Glyceraldehyde + H+ + Nicotinamide adenine dinucleotide phosphate - reduced -> Glycerol + Nicotinamide adenine dinucleotide phosphate in the cytosol. Alcohol dehydrogenase  glycerol  NADP (EC 1.1.1.72), encoded by WP_026486038.1 or WP_026486646.1.
- ATP + Dihydroxyacetone -> ADP + Dihydroxyacetone phosphate + H+ in the cytosol. Dihydroxyacetone kinase (EC 2.7.1.29), encoded by WP_026487156.1.
Subsystem: Glycerolipid metabolism

- Formaldehyde + H2O + Nicotinamide adenine dinucleotide -> Formate + 2 H+ + Nicotinamide adenine dinucleotide - reduced in the cytosol. Aldehyde dehydrogenase  formaldehyde  NAD (EC 1.2.1.46), encoded by WP_026487357.1.
Subsystem: Redox Metabolism

- H2O + Nicotinamide adenine dinucleotide + Indole 3 acetaldehyde -> 2 H+ + Nicotinamide adenine dinucleotide - reduced + Indole 3 acetate in the cytosol. Aldehyde dehydrogenase (indole-3-acetaldehyde, NAD) (EC 1.2.1.3), no gene assigned.
- 2-Oxoglutarate + L-Tryptophan <-> L-Glutamate + Indolepyruvate in the cytosol. Tryptophan transaminase (EC 2.6.1.27), encoded by WP_026485831.1 or WP_026486484.1 or WP_051586017.1.
Subsystem: Tryptophan metabolism

- Allantoin [extracellular space] + H+ [extracellular space] <-> Allantoin [cytosol] + H+ [cytosol]. Allantoin transport in via proton symport, encoded by WP_051585807.1.
- ATP + IDP -> ADP + ITP in the cytosol. Nucleoside diphosphate kinase  ATPIDP (EC 2.7.4.6), encoded by WP_026486874.1.
Subsystem: Purine metabolism

- Chorismate + Ammonium -> Anthranilate + H+ + H2O + Pyruvate in the cytosol. Anthranilate synthase 2 (EC 4.1.3.27), encoded by WP_026487248.1 and WP_026487249.1.
Subsystem: Phenylalanine, tyrosine and tryptophan biosynthesis

- ATP [cytosol] + H2O [cytosol] + L-Arginine [extracellular space] -> ADP [cytosol] + L-Arginine [cytosol] + H+ [cytosol] + Phosphate [cytosol]. L-arginine transport via ABC system (EC 3.6.3.21), encoded by WP_026486322.1 and WP_026486324.1 and WP_026486432.1.
- ATP [cytosol] + H2O [cytosol] + L-Threonine [extracellular space] -> ADP [cytosol] + H+ [cytosol] + Phosphate [cytosol] + L-Threonine [cytosol]. L-threonine transport via ABC system, encoded by WP_026486589.1 and WP_026486590.1 and WP_026486591.1 and WP_026486592.1 and WP_035172436.1.
Subsystem: ATP-driven transport

- Nicotinamide adenine dinucleotide + R R 2 3 Butanediol <-> H+ + Nicotinamide adenine dinucleotide - reduced + R Acetoin in the cytosol. R R  butanediol dehydrogenase (EC 1.1.1.4), encoded by WP_026487245.1.
- CO2 + H2O <-> H+ + Bicarbonate in the cytosol. HCO3 equilibration reaction (EC 4.2.1.1), spontaneous (no gene).
Subsystem: Butanoate metabolism

- ATP [cytosol] + H2O [cytosol] + Calcium [extracellular space] -> ADP [cytosol] + Calcium [cytosol] + H+ [cytosol] + Phosphate [cytosol]. Calcium transport via ABC system (EC 3.6.3.8), encoded by WP_051585821.1.
- H+ + Nicotinamide adenine dinucleotide phosphate - reduced + Oxidized thioredoxin -> Nicotinamide adenine dinucleotide phosphate + Reduced thioredoxin in the cytosol. Thioredoxin reductase (NADPH) (EC 1.8.1.9), encoded by WP_026486286.1.
Subsystem: Oxidative Phosphorylation

- Phosphate + Cellobiose <-> D-Glucose 1-phosphate + D-Glucose in the cytosol. Cellobiose phosphorylase (EC 2.4.1.20), encoded by WP_084295304.1.
Subsystem: Cellulose Metabolism

- 2 H2O + Cyanophycin (multi-Larginyl-poli [L--aspartic acid]) polimer (n+2) -> L-Arginine + L-Aspartate + Cyanophycin (multi-Larginyl-poli [L--aspartic acid]) polimer (n) in the cytosol. Cyanophycinase, encoded by WP_026487118.1.
- L-Arginine + L-Aspartate + 2 ATP + Cyanophycin (multi-Larginyl-poli [L--aspartic acid]) polimer (n) -> 2 ADP + 2 H+ + 2 Phosphate + Cyanophycin (multi-Larginyl-poli [L--aspartic acid]) polimer (n+2) in the cytosol. Cyanophycin sinthetase, encoded by WP_026487119.1.
Subsystem: cyanophycin metabolism

- GTP + 3 H2O -> Formate + 2 H+ + Diphosphate + 2 5 Diamino 6 hydroxy 4 5 phosphoribosylamino pyrimidine in the cytosol. GTP cyclohydrolase II, encoded by WP_026486887.1.
- H+ + H2O + 2 5 Diamino 6 hydroxy 4 5 phosphoribosylamino pyrimidine -> 5-Amino-6-(5'-phosphoribosylamino)uracil + Ammonium in the cytosol. Diaminohydroxyphosphoribosylaminopyrimidine deaminase, encoded by WP_026486885.1.
Subsystem: Riboflavin metabolism

- 5,6-dihydrouracil + Nicotinamide adenine dinucleotide phosphate <-> H+ + Nicotinamide adenine dinucleotide phosphate - reduced + Uracil in the cytosol. Dihydrouracil dehydrogenase (NADP) (EC 1.3.1.2), encoded by WP_051585806.1.
Subsystem: Pyrimidine catabolism

- ATP + Coenzyme A + Tetradecanoate (n-C14:0) -> AMP + Diphosphate + Tetradecanoyl-CoA (n-C14:0CoA) in the cytosol. Fatty acid  CoA ligase  tetradecanoate, encoded by WP_026485975.1 or WP_026486316.1.
Subsystem: Fatty Acid Degradation

- Methanesulfonate + O2 + Flavin mononucleotide reduced -> Formaldehyde + FMN + H+ + H2O + Sulfite in the cytosol. FmnRD dependent monooxygenase  methanesulfonate, no gene assigned.
Subsystem: Phosphate and sulfur

- Alpha-D-Galactose 1-phosphate + H+ + UTP <-> Diphosphate + UDPgalactose in the cytosol. Galactose 1 phosphate uridylyltransferase (EC 2.7.7.64), encoded by WP_026487187.1.
- H2O + Raffinose -> D-Galactose + Sucrose in the cytosol. Raffinose galactohydrolase (EC 3.2.1.22), encoded by WP_026487321.1.
Subsystem: Galactose metabolism

- 3 H2O + Beta-1,3/1,4-glucan (Barley, n=4, Glc beta1->3,4 Glc) -> 4 D-Glucose in the cytosol. Glucan hydrolysis by beta-1,4- and beta-1,3 glucosidase, encoded by WP_035172029.1 or WP_035172242.1.
- 5 H2O + Beta-1,3/1,4-glucan (Barley, n=6, Glc beta1->3,4 Glc) -> 6 D-Glucose in the cytosol. Glucan hydrolysis by beta-1,4- and beta-1,3 glucosidase, encoded by WP_035172029.1 or WP_035172242.1.
Subsystem: Glucan Metabolism

- (R)-S-Lactoylglutathione <-> Reduced glutathione + Methylglyoxal in the cytosol. Glyoxalase I; Ni-dependent (EC 4.4.1.5), no gene assigned.
Subsystem: Calvin cycle/Pentose phosphate pathway

- 2 H+ + Nicotinamide adenine dinucleotide - reduced + Hydroxylamine -> H2O + Nicotinamide adenine dinucleotide + Ammonium in the cytosol. Hydroxylamine reductase (EC 1.7.99.1), encoded by WP_026485969.1.
- Nitrate + Reduced thioredoxin -> H2O + Nitrite + Oxidized thioredoxin in the cytosol. NTRARz, encoded by WP_026486009.1.
Subsystem: Nitrite metabolism

- Isocitrate + Nicotinamide adenine dinucleotide <-> 2-Oxoglutarate + CO2 + Nicotinamide adenine dinucleotide - reduced in the cytosol. Isocitrate dehydrogenase (NAD) (EC 1.1.1.41), no gene assigned.
Subsystem: Citrate cycle (TCA cycle)

- Myo-Inositol + Nicotinamide adenine dinucleotide -> H+ + Nicotinamide adenine dinucleotide - reduced + 2-Inosose in the cytosol. Inositol 2-dehydrogenase (EC 1.1.1.18), encoded by WP_026486117.1 or WP_026486594.1.
- ATP + Phosphate + Pyruvate -> AMP + H+ + Phosphoenolpyruvate + Diphosphate in the cytosol. Pyruvate,phosphate dikinase. (EC 2.7.9.1), encoded by WP_026485618.1.
Subsystem: Central Metabolism

- H2O + Laminaribiose -> 2 D-Glucose in the cytosol. Laminaribiase, encoded by WP_035172029.1 or WP_035172242.1.
Subsystem: Laminarine Metabolism

- H+ + Nicotinamide adenine dinucleotide phosphate - reduced + 0.5 O2 -> H2O + Nicotinamide adenine dinucleotide phosphate in the cytosol. Mehler reaction (EC 1.6.3.2), encoded by WP_026487016.1.
Subsystem: Photosynthesis

- Coenzyme A + Nicotinamide adenine dinucleotide + Propanal <-> H+ + Nicotinamide adenine dinucleotide - reduced + Propanoyl-CoA in the cytosol. Methylmalonate-semialdehyde dehydrogenase (propanol) (EC 1.2.1.87), encoded by WP_026487268.1.
Subsystem: 1 2 Propanediol Catabolism

- H+ + Nicotinate + 5-Phospho-alpha-D-ribose 1-diphosphate -> Nicotinate D-ribonucleotide + Diphosphate in the cytosol. NAPRTase (EC 2.4.2.11), encoded by WP_026487385.1.
Subsystem: Nicotinate and nicotinamide metabolism

- ATP + H2O -> ADP + H+ + Phosphate in the cytosol. Nucleoside-triphosphatase (ATP) (EC 3.6.4.9), encoded by WP_026485599.1 or WP_026487083.1 or WP_026487210.1.
- ATP + H2O -> ADP + H+ + Phosphate in the cytosol. ATP maintenance requirement (EC 3.6.1.15, 3.6.1.3, 3.6.1.5), spontaneous (no gene).
Subsystem: Biomass and maintenance functions

- 5 H+ + Nitrite + 2 Ferredoxin (reduced form 4:2) -> H2O + 2 Ferredoxin (oxidized form 4:2) + Hydroxylamine in the cytosol. Nitrite Reductase (hydroxylamine forming), no gene assigned.
Subsystem: Nitrate Reduction Pathway

- H2O + 3'-Phosphoadenylyl sulfate -> 2 H+ + Adenosine 3',5'-bisphosphate + Sulfate in the cytosol. PAPSSH (EC 3.6.2.2), no gene assigned.
Subsystem: Sulfur metabolism

- ATP + Bicarbonate + Propanoyl-CoA -> ADP + H+ + (S)-Methylmalonyl-CoA + Phosphate in the cytosol. Propionyl-CoA carboxylase (EC 6.4.1.3), encoded by WP_026487076.1 and WP_026487078.1.
Subsystem: Propanoate metabolism

- ATP + N2-Formyl-N1-(5-phospho-D-ribosyl)glycinamide + L-Glutamine + H2O -> ADP + 2-(Formamido)-N1-(5-phospho-D-ribosyl)acetamidine + L-Glutamate + 2 H+ + Phosphate in the cytosol. Phosphoribosylformylglycinamidine synthase (EC 6.3.5.3), encoded by WP_026486229.1 and WP_026486230.1 and WP_026486231.1.
- ATP + 2-(Formamido)-N1-(5-phospho-D-ribosyl)acetamidine -> ADP + 5-amino-1-(5-phospho-D-ribosyl)imidazole + H+ + Phosphate in the cytosol. Phosphoribosylaminoimidazole synthetase (EC 6.3.3.1), encoded by WP_026486227.1.
Subsystem: Nucleotides and nucleic acids

- 2 Hydrogen peroxide + Pyridoxamine -> 2 H2O + Ammonium + 0.5 O2 + Pyridoxal in the cytosol. Pyridoxal oxidase (EC 1.4.3.5), no gene assigned.
Subsystem: Pyridoxine Metabolism

- H2O + Raffinose -> D-Fructose + Melibiose in the cytosol. Raffinose hydrolyzing enzyme (EC 3.2.1.26), encoded by WP_026486927.1.
Subsystem: Raffinose Metabolism

- ATP + D-Ribulose -> ADP + H+ + D-Ribulose 5-phosphate in the cytosol. RBK Dr (EC 2.7.1.16, 2.7.1.47), encoded by WP_026487283.1.
Subsystem: Pentose and glucuronate interconversions

- H+ [extracellular space] + D-Sorbitol [extracellular space] -> H+ [cytosol] + D-Sorbitol [cytosol]. D sorbitol transport in via proton symport, no gene assigned.
Subsystem: Secondary transporters

- D-Fructose 6-phosphate + UDPglucose -> H+ + Sucrose 6-phosphate + UDP in the cytosol. Sucrose phosphate synthase (EC 2.4.1.14), no gene assigned.
Subsystem: Glycogen and sucrose metabolism

- Pyruvate + L-Serine <-> L-Alanine + Hydroxypyruvate in the cytosol. Serine-pyruvate aminotransferase (EC 2.6.1.51), encoded by WP_084295165.1.
Subsystem: Alanine, aspartate and glutamate metabolism

- Glyoxylate + L-Serine <-> Glycine + Hydroxypyruvate in the cytosol. Serine-glyoxilate aminotransferase (EC 2.6.1.45), encoded by WP_084295165.1.
Subsystem: Glyoxylate and dicarboxylate metabolism

- H+ + Nicotinamide adenine dinucleotide phosphate - reduced + Succinyl-CoA <-> Coenzyme A + Nicotinamide adenine dinucleotide phosphate + Succinic semialdehyde in the cytosol. Succinyl-coA reductase (NADPH) (EC 1.2.1.76), no gene assigned.
Subsystem: Oxidoreduction of electron transfer metabolites

- Succinate [cytosol] + Fumarate [extracellular space] <-> Fumarate [cytosol] + Succinate [extracellular space]. Succinate:fumarate antiporter, no gene assigned.
Subsystem: FUM transport

- H2O + UDP-N-acetyl-D-glucosamine -> N-Acetyl-D-mannosamine + H+ + UDP in the cytosol. UDP-N-acetyl-D-glucosamine 2-epimerase (Hydrolysis) (EC 5.1.3.7), encoded by WP_026486372.1.
Subsystem: Aminosugar metabolism